Organism: Zea mays
Source: MapMan bin assignment (MapMan store resource 537)

Genes assigned to this bin (2):
- LOC100282667 (actin-related protein 2/3 complex subunit 1B)
- LOC100384689 (Actin-related protein 2/3 complex subunit 1A)

MapMan bin: Cytoskeleton organisation > microfilament network > actin polymerisation > Arp2/3 actin polymerization initiation complex > component ArpC1
Identifier: 20.2.2.1.3
Parent bin: Cytoskeleton organisation > microfilament network > actin polymerisation > Arp2/3 actin polymerization initiation complex
